A KEGG organism pathway
Organism: Devosia ginsengisoli (Prokaryotes > Bacteria > Alphaproteobacteria > Devosia)
Projected from a reference pathway through KEGG orthologs, so not all of it need apply to this organism.

[Reactions]
- Digalactosylceramide => Galactosylceramide. Digalactosylceramide + H2O <=> Galactosylceramide + D-Galactose (R04019, EC 3.2.1.22). Catalysed by alpha-galactosidase: FPZ08_10165, FPZ08_10175.
- Gangliotriaosylceramide-II3 sulfate => Lactosylceramide sulfate. Gangliotriaosylceramide-II3 sulfate + H2O <=> Lactosylceramide sulfate + N-Acetyl-D-galactosamine (R12963, EC 3.2.1.52). Catalysed by hexosaminidase: FPZ08_20570.
- Globoside => alpha-D-Galactosyl-(1->4)-beta-D-galactosyl-(1->4)-beta-D-glucosyl-(1<->1)-ceramide. alpha-D-Galactosyl-(1->4)-beta-D-galactosyl-(1->4)-beta-D-glucosyl-(1<->1)-ceramide + N-Acetyl-D-galactosamine <=> Globoside + H2O (R04184, EC 3.2.1.52). Catalysed by hexosaminidase: FPZ08_20570.
- alpha-D-Galactosyl-(1->4)-beta-D-galactosyl-(1->4)-beta-D-glucosyl-(1<->1)-ceramide => Lactosylceramide. alpha-D-Galactosyl-(1->4)-beta-D-galactosyl-(1->4)-beta-D-glucosyl-(1<->1)-ceramide + H2O <=> D-Galactose + Lactosylceramide (R03618, EC 3.2.1.22). Catalysed by alpha-galactosidase: FPZ08_10165, FPZ08_10175.
- N-Acetyl-D-galactosaminyl-(N-acetylneuraminyl)-D-galactosyl-D-glucosylceramide => GM3. N-Acetyl-D-galactosaminyl-(N-acetylneuraminyl)-D-galactosyl-D-glucosylceramide + H2O <=> GM3 + N-Acetyl-D-galactosamine (R04586, EC 3.2.1.52). Catalysed by hexosaminidase: FPZ08_20570.
- GA2 => Lactosylceramide. GA2 + H2O <=> Lactosylceramide + N-Acetyl-D-galactosamine (R03492, EC 3.2.1.52). Catalysed by hexosaminidase: FPZ08_20570.

Name of this pathway: Sphingolipid metabolism - Devosia ginsengisoli
KEGG pathway dea00600
Class: Metabolism > Lipid metabolism
